Pathway: Other types of O-glycan biosynthesis - Verticillium alfalfae
KEGG pathway val00514
Organism: Verticillium alfalfae (Eukaryotes > Fungi > Ascomycetes > Sordariomycetes)
Derived from the reference map by orthology, which does not show that the pathway is active here.
Class: Metabolism > Glycan biosynthesis and metabolism

[Reactions]
  Dolichyl phosphate D-mannose + [Protein]-L-serine <=> Dolichyl phosphate + G13027 (R07620, EC 2.4.1.109). Catalysed by dolichyl-phosphate-mannose-protein mannosyltransferase: VDBG_01934, VDBG_03018, VDBG_05989.
  GDP-D-mannose + G13027 <=> GDP + G10737 (R09300, EC 2.4.1.-). Catalysed by alpha 1,2-mannosyltransferase: VDBG_03480.
  GDP-D-mannose + G10737 <=> GDP + G10842 (R09301, EC 2.4.1.-). Catalysed by alpha 1,2-mannosyltransferase: VDBG_03480.
